Organism: Xenopus tropicalis

Inferred computationally, by protein orthology, from the curated human pathway; names of forms and residue numbers follow that pathway's proteins.

Steps:

Step 1. MYO9B inactivates RHOA
Inputs: H2O [cytosol] + RHOA:GTP [plasma membrane]
Outputs: RHOA:GDP [plasma membrane] + Pi [cytosol]
Catalysed by: MYO9B [cytosol], GTPase activator activity
Where:
  RHOA:GTP = complex of RHOA, GTP
  RHOA:GDP = complex of RHOA, GDP
PMID: 26529257, 9490638, 11207612

Participating genes (2): myo9b, rhoa

These steps make up the pathway: SLIT2:ROBO1 increases RHOA activity
Reactome R-XTR-8985586

Part of: Signaling by ROBO receptors

PMID: 20569485, 26529257